External stimuli response > light > UV-A/blue light > cryptochrome-mediated photoperception > cryptochrome photoreceptor (CRY)
Salvia bowleyana, MapMan bin assignment (PLAZA 5.0)

Identifier: 26.1.2.1.1
Parent bin: External stimuli response > light > UV-A/blue light > cryptochrome-mediated photoperception

Genes assigned to this bin (3):
- SalBow2G2310
- SalBow2G2083
- SalBow2G1871
